5-phospho-alpha-D-ribose 1-diphosphate biosynthesis in Marinicauda salina

Class: Metabolic intermediate biosynthesis. Proteins placed by automatic annotation (unreviewed entries).

Sub-pathway: 5-phospho-alpha-D-ribose 1-diphosphate from D-ribose 5-phosphate (route I)
Step 1 of 1: ribose-phosphate diphosphokinase (EC 2.7.6.1). Genes: prs (DDZ18_10825, A0A2U2BRS3)
  D-ribose 5-phosphate + ATP = 5-phospho-alpha-D-ribose 1-diphosphate + AMP + H(+) [RHEA:15609]
